Protein lipoylation via endogenous pathway in Pseudomonas panipatensis

Class: Protein modification. Proteins placed by automatic annotation (unreviewed entries).

Sub-pathway: protein N(6)-(lipoyl)lysine from octanoyl-[acyl-carrier-protein]
Step 1 of 2: lipoyl(octanoyl) transferase (EC 2.3.1.181). Genes: lipB (SAMN05216272_102581, A0A1G8EI81)
  octanoyl-[ACP] + L-lysyl-[protein] = N(6)-octanoyl-L-lysyl-[protein] + holo-[ACP] + H(+) [RHEA:17665]
Step 2 of 2: lipoyl synthase (EC 2.8.1.8). Genes: lipA (SAMN05216272_102580, A0A1G8EI58)
  [[Fe-S] cluster scaffold protein carrying a second [4Fe-4S](2+) cluster] + N(6)-octanoyl-L-lysyl-[protein] + 2 oxidized [2Fe-2S]-[ferredoxin] + 2 S-adenosyl-L-methionine + 4 H(+) = [[Fe-S] cluster scaffold protein] + N(6)-[(R)-dihydrolipoyl]-L-lysyl-[protein] + 4 Fe(3+) + 2 hydrogen sulfide + 2 5'-deoxyadenosine + 2 L-methionine + 2 reduced [2Fe-2S]-[ferredoxin] [RHEA:16585]
